Organism: Citrus clementina
Source: MapMan bin assignment (PLAZA 5.0)

Genes assigned to this bin (1):
- LOC18049949 (SWR1-complex protein 4)

MapMan bin: Chromatin organisation > post-translational histone modification > histone acetylation > NuA4 histone acetyltransferase complex > module shared with NuA4/SWR1 complexes > recruitment factor component SWC4
Identifier: 12.3.1.1.5.3
Parent bin: Chromatin organisation > post-translational histone modification > histone acetylation > NuA4 histone acetyltransferase complex > module shared with NuA4/SWR1 complexes
